Tyrosine, Tryptophan, and Phenylalanine Metabolism in Nocardia thailandica NBRC 100428
Subsystem of EMBL GEMs Nocardia thailandica NBRC 100428, a genome-scale metabolic model of Nocardia thailandica NBRC 100428. It holds 19 reactions and 19 genes.
The model file names no subsystems; reactions are grouped by the subsystem or pathway that their identifiers have in BiGG, VMH, KEGG or MetaCyc, so a group may be only a fragment of its pathway.

- D-Erythrose 4-phosphate + H2O + Phosphoenolpyruvate → 2-Dehydro-3-deoxy-D-arabino-heptonate 7-phosphate + Phosphate in the cytosol. 3-deoxy-D-arabino-heptulosonate 7-phosphate synthetase (EC 2.5.1.54), encoded by WP_043647465.1 or WP_043649881.1.
- 2-Dehydro-3-deoxy-D-arabino-heptonate 7-phosphate → 3-Dehydroquinate + Phosphate in the cytosol. 3-dehydroquinate synthase (EC 4.2.3.4), encoded by WP_043653607.1.
- 3-Dehydroquinate → 3-Dehydroshikimate + H2O in the cytosol. 3-dehydroquinate dehydratase, irreversible (EC 4.2.1.10), encoded by WP_043659452.1.
- 3-Dehydroshikimate + H+ + NADPH ⇌ NADP+ + Shikimate in the cytosol. Shikimate dehydrogenase (EC 1.1.1.282), encoded by WP_043653610.1.
- ATP + Shikimate → ADP + H+ + Shikimate 5-phosphate in the cytosol. Shikimate kinase (EC 2.7.1.71), no gene assigned.
- Phosphoenolpyruvate + Shikimate 5-phosphate ⇌ 5-O-(1-Carboxyvinyl)-3-phosphoshikimate + Phosphate in the cytosol. 3-phosphoshikimate 1-carboxyvinyltransferase (EC 2.5.1.19), encoded by WP_043656281.1.
- 5-O-(1-Carboxyvinyl)-3-phosphoshikimate → Chorismate + Phosphate in the cytosol. Chorismate synthase (EC 4.2.3.5), encoded by WP_043653581.1.
- Chorismate + L-Glutamine → Anthranilate + L-Glutamate + H+ + Pyruvate in the cytosol. Anthranilate synthase (EC 4.1.3.27), encoded by WP_043650368.1.
- Anthranilate + 5-Phospho-alpha-D-ribose 1-diphosphate → Diphosphate + N-(5-Phospho-D-ribosyl)anthranilate in the cytosol. Anthranilate phosphoribosyltransferase (EC 2.4.2.18), encoded by WP_052313758.1.
- N-(5-Phospho-D-ribosyl)anthranilate → 1-(2-Carboxyphenylamino)-1-deoxy-D-ribulose 5-phosphate in the cytosol. Phosphoribosylanthranilate isomerase (irreversible) (EC 5.3.1.24), encoded by WP_043648794.1 or WP_043649366.1 or WP_043650342.1.
- 1-(2-Carboxyphenylamino)-1-deoxy-D-ribulose 5-phosphate + H+ → C'-(3-Indolyl)-glycerol 3-phosphate + CO2 + H2O in the cytosol. Indole-3-glycerol-phosphate synthase (EC 4.1.1.48), encoded by WP_043650371.1.
- C'-(3-Indolyl)-glycerol 3-phosphate + L-Serine → Glyceraldehyde 3-phosphate + H2O + L-Tryptophan in the cytosol. Tryptophan synthase (indoleglycerol phosphate) (EC 4.2.1.20), encoded by WP_043650379.1 and WP_043650382.1.
- C'-(3-Indolyl)-glycerol 3-phosphate → Glyceraldehyde 3-phosphate + Indole in the cytosol. Tryptophan synthase (indoleglycerol phosphate) (EC 4.2.1.20), encoded by WP_043650379.1 and WP_043650382.1.
- Indole + L-Serine → H2O + L-Tryptophan in the cytosol. Tryptophan synthase (indole) (EC 4.2.1.20), encoded by WP_043650379.1 and WP_043650382.1.
- 2-Oxoglutarate + L-Phenylalanine ⇌ L-Glutamate + Phenylpyruvate in the cytosol. Phenylalanine transaminase (EC 2.6.1.9), encoded by WP_043646728.1 or WP_043657673.1.
- 2-Oxoglutarate + L-Tyrosine ⇌ 3-(4-Hydroxyphenyl)pyruvate + L-Glutamate in the cytosol. Tyrosine transaminase (EC 2.6.1.1, 2.6.1.5, 2.6.1.57), encoded by WP_043646728.1 or WP_043657673.1.
- Chorismate → Prephenate in the cytosol. Chorismate mutase (EC 5.4.99.5), no gene assigned.
- NAD+ + Prephenate → 3-(4-Hydroxyphenyl)pyruvate + CO2 + NADH in the cytosol. Prephenate dehydrogenase (EC 1.3.1.12), encoded by WP_043646676.1.
- H+ + Prephenate → CO2 + H2O + Phenylpyruvate in the cytosol. Prephenate dehydratase (EC 4.2.1.91), encoded by WP_043646245.1.

Genes: WP_052313758.1, WP_043650368.1, WP_043653581.1, WP_043647465.1, WP_043649881.1, WP_043653607.1, WP_043659452.1, WP_043650371.1, WP_043646728.1, WP_043657673.1, WP_043646676.1, WP_043646245.1, WP_043648794.1, WP_043649366.1, WP_043650342.1, WP_043656281.1, WP_043653610.1, WP_043650379.1, WP_043650382.1